One subsystem of Path2Models BMID000000142580, a genome-scale metabolic model of Thermus sp. CCB_US3_UF1: 8 reactions and 4 genes.
The model assigns no subsystems; reactions are grouped by the KEGG pathway of their KEGG reaction, so a group may be only a fragment of its pathway. Arrows are two-way because the pipeline did not curate directions.

1. O3-acetyl-L-serine:hydrogen-sulfide 2-amino-2-carboxyethyltransferase, EC 2.5.1.47, 2.5.1.49, 2.5.1.65, 4.2.99.8
   acetate + L-cysteine zwitterion ⇌ O-acetyl-L-serine zwitterion + hydrogen sulfide  (intracellular)
   Genes: TCCBUS3UF1_300

2. hydrogen-sulfide:NADP+ oxidoreductase, EC 1.8.1.2, 1.8.2.2
   3 H2O + 3 NADP(+) + hydrogen sulfide ⇌ 3 H(+) + 3 NADPH + HSO(3)(-)  (intracellular)
   Genes: TCCBUS3UF1_13480

3. adenosine 3',5'-bisphosphate,sulfite:oxidized-thioredoxin oxidoreductase (3'-phosphoadenosine-5'-phosphosulfate -forming), EC 1.8.4.8
   H(+) + thioredoxin disulfide + adenosine 3',5'-bisphosphate + HSO(3)(-) ⇌ thioredoxin + 3'-phosphoadenosine-5'-phosphosulfate  (intracellular)
   Genes: TCCBUS3UF1_13510

4. Hydrogen-sulfide:ferredoxin oxidoreductase, EC 1.8.7.1
   8 H(+) + 3 reduced ferredoxin + HSO(3)(-) ⇌ 3 oxidized ferredoxin + 3 H2O + hydrogen sulfide  (intracellular)
   Genes: TCCBUS3UF1_13480

5. hydrogen-sulfide:acceptor oxidoreductase, EC 1.8.99.1
   3 H2O + hydrogen sulfide + an oxidized electron acceptor ⇌ 6 H(+) + AH2 + HSO(3)(-)  (intracellular)
   Genes: TCCBUS3UF1_13480

6. ATP:sulfate adenylyltransferase, EC 2.7.7.4
   H(+) + ATP + sulfate ⇌ diphosphate(3-) + adenosine 5'-phosphosulfate  (intracellular)
   Genes: TCCBUS3UF1_13540

7. ADP:sulfate adenylyltransferase, EC 2.7.7.5
   H(+) + sulfate + ADP ⇌ adenosine 5'-phosphosulfate + phosphate  (intracellular)
   Genes: TCCBUS3UF1_13540

8. Adenylylsulfate sulfohydrolase, EC 3.6.2.1
   H2O + adenosine 5'-phosphosulfate ⇌ 2 H(+) + AMP + sulfate  (intracellular)
   Genes: TCCBUS3UF1_13540

Genes: TCCBUS3UF1_13540, TCCBUS3UF1_300, TCCBUS3UF1_13510, TCCBUS3UF1_13480

Subsystem: Sulfur metabolism